Organism: Avicennia marina
Source: MapMan bin assignment (PLAZA 5.0)

Genes assigned to this bin (1):
- MSTRG.20290

MapMan bin: Lipid metabolism > sphingolipid biosynthesis > serine C-palmitoyltransferase complex > catalytic subunit LCB1
Identifier: 5.4.1.1
Parent bin: Lipid metabolism > sphingolipid biosynthesis > serine C-palmitoyltransferase complex
